Tricarboxylic acid cycle in Verticillium longisporum

Class: Carbohydrate metabolism. Proteins placed by automatic annotation (unreviewed entries).

Sub-pathway: succinate from succinyl-CoA (ligase route)
Step 1 of 1: succinate--CoA ligase (ADP-forming) (EC 6.2.1.5). Genes: BN1708_010387 (A0A0G4KR69), BN1708_011091 (A0A0G4KWP0)
  succinate + ATP + CoA = succinyl-CoA + ADP + phosphate [RHEA:17661]

Sub-pathway: fumarate from succinate (eukaryal route)
Step 1 of 1: succinate dehydrogenase (EC 1.3.5.1). Genes: BN1708_002440 (A0A0G4KTR3), BN1708_013693 (A0A0G4LN57), BN1708_006641 (A0A0G4MLE1), BN1708_006644 (A0A0G4MLE6)
  a quinone + succinate = fumarate + a quinol [RHEA:40523]

Not placed at a step:
Other members. Genes: BN1708_000294 (A0A0G4KDY5), BN1708_017396 (A0A0G4L0D5)
